Organism: Equus caballus

Receptors in cell-cell communication lists:
CD226: listed by ConnectomeDB2025; inferred from the human pair; PMID 15039383, 15607800, 30888046
PVRIG: listed by ConnectomeDB2025; inferred from the human pair; PMID 26755705, 30659054, 33147937
TIGIT: listed by ConnectomeDB2025; inferred from the human pair; PMID 19815499, 28515320, 37542773

Ligand: NECTIN2